# Glyoxylate and dicarboxylate metabolism - Dermabacter jinjuensis
KEGG pathway djj00630
Organism: Dermabacter jinjuensis (Prokaryotes > Bacteria > Actinomycetota > Dermabacter)
Genes are placed on KEGG's reference pathway by orthology. The organism may not use every step.
Class: Metabolism > Carbohydrate metabolism

[Reactions]
Propanoyl-CoA => (S)-Methylmalonyl-CoA. ATP + Propanoyl-CoA + HCO3- <=> ADP + Orthophosphate + (S)-Methylmalonyl-CoA (R01859, EC 6.4.1.3). Catalysed by acetyl-CoA/propionyl-CoA/long-chain acyl-CoA carboxylase, biotin carboxylase, biotin carboxyl carrier protein: COP05_03430; propionyl-CoA/long-chain acyl-CoA carboxylase carboxyl transferase subunit: COP05_03450.
Glycine => L-Serine. 5,10-Methylenetetrahydrofolate + Glycine + H2O <=> Tetrahydrofolate + L-Serine (R00945, EC 2.1.2.1). Catalysed by glycine hydroxymethyltransferase: COP05_03350.
Glycine => Ammonia. Glycine + Tetrahydrofolate + NAD+ <=> 5,10-Methylenetetrahydrofolate + Ammonia + CO2 + NADH + H+ (R01221, EC 1.4.1.27). Catalysed by glycine cleavage system T protein (aminomethyltransferase): gcvT (COP05_06800); glycine cleavage system H protein: gcvH (COP05_06795).
Acetyl-CoA + Oxaloacetate <=> Citrate. Citrate + CoA <=> Acetyl-CoA + H2O + Oxaloacetate (R00351, EC 2.3.3.1). Catalysed by citrate synthase: COP05_07365.
Citrate <=> cis-Aconitate. Citrate <=> cis-Aconitate + H2O (R01325, EC 4.2.1.3). Catalysed by aconitate hydratase A / 2-methylisocitrate dehydratase: acnA (COP05_05020).
cis-Aconitate <=> Isocitrate. Isocitrate <=> cis-Aconitate + H2O (R01900, EC 4.2.1.3). Catalysed by aconitate hydratase A / 2-methylisocitrate dehydratase: acnA.
Formate <=> CO2. Formate + NAD+ <=> H+ + CO2 + NADH (R00519, EC 1.17.1.9). Catalysed by formate dehydrogenase major subunit: COP05_07120, COP05_07125; formate dehydrogenase iron-sulfur subunit: COP05_07115.
L-Glutamate => L-Glutamine. ATP + L-Glutamate + Ammonia <=> ADP + Orthophosphate + L-Glutamine (R00253, EC 6.3.1.2). Catalysed by glutamine synthetase: COP05_00045, glnA (COP05_05720), COP05_05735, COP05_10860.
D-Glycerate => 2-Phospho-D-glycerate. D-Glycerate + ATP <=> 2-Phospho-D-glycerate + ADP (R08572, EC 2.7.1.165). Catalysed by glycerate 2-kinase: COP05_10480.
N-Formylderivatives => Formate. Formamide + H2O <=> Formate + Ammonia (R00524, EC 3.5.1.49). Catalysed by formamidase: COP05_08025.
